Protein translocation > nucleus > nucleocytoplasmic transport
Sorghum bicolor, MapMan bin assignment (PLAZA 5.0)

Identifier: 23.5.1
Parent bin: Protein translocation > nucleus
Child terms with annotated genes: Protein translocation > nucleus > nucleocytoplasmic transport > nuclear pore complex (NPC) (38); Protein translocation > nucleus > nucleocytoplasmic transport > cargo receptor activities (25); Protein translocation > nucleus > nucleocytoplasmic transport > GTPase (Ran) (5); Protein translocation > nucleus > nucleocytoplasmic transport > Ran-activating protein (Ran-GAP) (3); Protein translocation > nucleus > nucleocytoplasmic transport > Ran-activation accessory protein (RanBP1) (2); Protein translocation > nucleus > nucleocytoplasmic transport > RanGDP-specific nuclear import factor (NTF2) (2)

Protein translocation > nucleus > nucleocytoplasmic transport > nuclear pore complex (NPC) (38):
LOC110429746, LOC110429832, LOC110433043, LOC110433850, LOC110437059, LOC8054396, LOC8056867, LOC8057307, LOC8057557, LOC8058208, LOC8059807, LOC8060118, LOC8061681, LOC8063938, LOC8065585, LOC8067606, LOC8067925, LOC8068347, LOC8069511, LOC8069957, LOC8071657, LOC8073287, LOC8073687, LOC8074468, LOC8075564,
LOC8075727, LOC8076023, LOC8078940, LOC8079788, LOC8080518, LOC8082655, LOC8085268, LOC8085294, LOC8085973, LOC8155668, Sobic.001G063700, Sobic.001G454401, Sobic.K002900

Protein translocation > nucleus > nucleocytoplasmic transport > cargo receptor activities (25):
LOC110433951, LOC8055684, LOC8056672, LOC8057329, LOC8059116, LOC8059248, LOC8060675, LOC8061328, LOC8062095, LOC8062946, LOC8063379, LOC8066045, LOC8067421, LOC8068094, LOC8069539, LOC8070484, LOC8074036, LOC8074473, LOC8076521, LOC8077302, LOC8078817, LOC8084988, LOC8086009, LOC8086353, Sobic.003G157200

Protein translocation > nucleus > nucleocytoplasmic transport > GTPase (Ran) (5):
- LOC110433845 (GTP-binding nuclear protein Ran-2-like)
- LOC8084813 (GTP-binding nuclear protein Ran-1)
- LOC8082248 (GTP-binding nuclear protein Ran-3)
- LOC8082247 (GTP-binding nuclear protein Ran-2)
- LOC8083787 (GTP-binding nuclear protein Ran-2)

Protein translocation > nucleus > nucleocytoplasmic transport > Ran-activating protein (Ran-GAP) (3):
LOC8072471, LOC8072476, Sobic.004G302300

Protein translocation > nucleus > nucleocytoplasmic transport > Ran-activation accessory protein (RanBP1) (2):
LOC8081427, LOC8083752

Protein translocation > nucleus > nucleocytoplasmic transport > RanGDP-specific nuclear import factor (NTF2) (2):
- LOC8060609 (nuclear transport factor 2)
- LOC8054728 (nuclear transport factor 2)
